One subsystem of EMBL GEMs Ventosimonas gracilis CV58, a genome-scale metabolic model of Ventosimonas gracilis CV58: 16 reactions and 18 genes.
The model file names no subsystems; reactions are grouped by the subsystem or pathway that their identifiers have in BiGG, VMH, KEGG or MetaCyc, so a group may be only a fragment of its pathway.

1. Phosphoribosylpyrophosphate synthetase, EC 2.7.6.1
   ATP + Alpha-D-Ribose 5-phosphate <=> AMP + H+ + 5-Phospho-alpha-D-ribose 1-diphosphate  (cytosol)
   Genes: WP_068390123.1

2. ATP phosphoribosyltransferase, EC 2.4.2.17
   ATP + 5-Phospho-alpha-D-ribose 1-diphosphate => Diphosphate + 1-(5-Phosphoribosyl)-ATP  (cytosol)
   Genes: WP_068387235.1

3. Phosphoribosyl-ATP pyrophosphatase, EC 3.6.1.31
   H2O + 1-(5-Phosphoribosyl)-ATP => H+ + Diphosphate + 1-(5-Phosphoribosyl)-AMP  (cytosol)
   Genes: WP_068387887.1

4. Phosphoribosyl-AMP cyclohydrolase, EC 3.5.4.19
   H2O + 1-(5-Phosphoribosyl)-AMP => 1-(5-Phosphoribosyl)-5-[(5-phosphoribosylamino)methylideneamino]imidazole-4-carboxamide  (cytosol)
   Genes: WP_068387885.1

5. 1-(5-phosphoribosyl)-5-[(5-phosphoribosylamino)methylideneamino)imidazole-4-carboxamide isomerase, EC 5.3.1.16
   1-(5-Phosphoribosyl)-5-[(5-phosphoribosylamino)methylideneamino]imidazole-4-carboxamide <=> 5-[(5-phospho-1-deoxyribulos-1-ylamino)methylideneamino]-1-(5-phosphoribosyl)imidazole-4-carboxamide  (cytosol)
   Genes: WP_068392931.1

6. Imidazole-glycerol-3-phosphate synthase, EC 4.1.3.-
   L-Glutamine + 5-[(5-phospho-1-deoxyribulos-1-ylamino)methylideneamino]-1-(5-phosphoribosyl)imidazole-4-carboxamide => 5-Amino-1-(5-Phospho-D-ribosyl)imidazole-4-carboxamide + D-erythro-1-(Imidazol-4-yl)glycerol 3-phosphate + L-Glutamate + H+  (cytosol)
   Genes: WP_068388774.1 or WP_068388777.1 or (WP_068388774.1 and WP_068388777.1) or (WP_068391334.1 and WP_068392928.1)

7. Imidazoleglycerol-phosphate dehydratase, EC 4.2.1.19
   D-erythro-1-(Imidazol-4-yl)glycerol 3-phosphate => H2O + 3-(Imidazol-4-yl)-2-oxopropyl phosphate  (cytosol)
   Genes: WP_068391331.1

8. Histidinol-phosphate transaminase, EC 2.6.1.9
   L-Glutamate + 3-(Imidazol-4-yl)-2-oxopropyl phosphate => 2-Oxoglutarate + L-Histidinol phosphate  (cytosol)
   Genes: WP_068387229.1

9. Histidinol-phosphatase, EC 3.1.3.15
   H2O + L-Histidinol phosphate => L-Histidinol + Phosphate  (cytosol)
   Genes: WP_068390514.1

10. Histidinol dehydrogenase, EC 1.1.1.23
   H2O + L-Histidinol + 2 Nicotinamide adenine dinucleotide => 3 H+ + L-Histidine + 2 Nicotinamide adenine dinucleotide - reduced  (cytosol)
   Genes: WP_068387232.1

11. Histidase r, EC 4.3.1.3
   L-Histidine => Ammonium + Urocanate  (cytosol)
   Genes: WP_068393253.1

12. Urocanase, EC 4.2.1.49
   H2O + Urocanate => 4-Imidazolone-5-propanoate  (cytosol)
   Genes: WP_068393256.1

13. Imidazolonepropionase, EC 3.5.2.7
   H2O + 4-Imidazolone-5-propanoate => H+ + N-Formimidoyl-L-glutamate  (cytosol)
   Genes: WP_068393261.1

14. Formimidoylglutamase, EC 3.5.3.8
   H+ + H2O + N-Formimidoyl-L-glutamate => L-Glutamate + Formamide  (cytosol)
   Genes: WP_068393259.1

15. FORGLUIH, EC 3.5.3.13
   2 H+ + H2O + N-Formimidoyl-L-glutamate => Ammonia + N-Formyl-L-glutamate  (cytosol)

16. N-Formyl-L-glutamate amidohydrolase, EC 3.5.1.68
   H2O + N-Formyl-L-glutamate => Formate + L-Glutamate + 2 H+  (cytosol)
   Genes: WP_068388476.1

Subsystem: Histidine metabolism